Glycerophospholipid metabolism in Psychrobacter glaciei
Subsystem of Psychrobacter_glaciei_A18_bc62_testmultiplegenomes (TheMEMOLab/SalmonMicrobialGenomeAtlas_SMGA), a genome-scale metabolic model of Psychrobacter glaciei. It holds 5 reactions and 4 genes.
The model file names no subsystems; reactions are grouped by the subsystem or pathway that their identifiers have in BiGG, VMH, KEGG or MetaCyc, so a group may be only a fragment of its pathway.

1. sn Glycero 3 phosphocholine glycerophosphohydrolase (R_rxn00758), EC 3.1.4.2, 3.1.4.46
   H2O + Sn-Glycero-3-phosphocholine => H+ + Glycerol 3-phosphate + Choline  (cytosol)
   Genes: Psychrobacter_glaciei_A18_bc62__testmultiplegenomes.RAST.CDS.1478 or Psychrobacter_glaciei_A18_bc62__testmultiplegenomes.RAST.CDS.1696

2. sn Glycerol 3 phosphate NAD plus 2 oxidoreductase (R_rxn00611), EC 1.1.1.8, 1.1.1.94
   NAD+ + Glycerol 3-phosphate <=> H+ + NADH + Dihydroxyacetone phosphate  (cytosol)
   Genes: Psychrobacter_glaciei_A18_bc62__testmultiplegenomes.RAST.CDS.938

3. sn Glycerol 3 phosphate NADP plus 2 oxidoreductase (R_rxn00612), EC 1.1.1.94
   NADP+ + Glycerol 3-phosphate <=> H+ + NADPH + Dihydroxyacetone phosphate  (cytosol)
   Genes: Psychrobacter_glaciei_A18_bc62__testmultiplegenomes.RAST.CDS.938

4. sn Glycerol 3 phosphate acceptor 2 oxidoreductase (R_rxn00616), EC 1.1.5.3, 1.1.99.5
   H+ + FAD + Glycerol 3-phosphate <=> FADH2 + Dihydroxyacetone phosphate  (cytosol)
   Genes: Psychrobacter_glaciei_A18_bc62__testmultiplegenomes.RAST.CDS.2717

5. sn Glycero 3 phosphoethanolamine glycerophosphohydrolase (R_rxn01073), EC 3.1.4.2, 3.1.4.46
   H2O + Sn-Glycero-3-phosphoethanolamine => H+ + Glycerol 3-phosphate + Ethanolamine  (cytosol)
   Genes: Psychrobacter_glaciei_A18_bc62__testmultiplegenomes.RAST.CDS.1478 or Psychrobacter_glaciei_A18_bc62__testmultiplegenomes.RAST.CDS.1696